Organism: Roseicitreum antarcticum. Proteins placed by automatic annotation (unreviewed entries).

Other members. Genes: SAMN04488238_11621 (A0A1H3DV62)

Pathway: methylamine degradation (one-carbon metabolism) in Roseicitreum antarcticum.
